MapMan bin: Coenzyme metabolism > prenylquinone biosynthesis > ubiquinone biosynthesis > 4-hydroxybenzoate:polyprenyl diphosphate transferase (COQ2)
Species: Selaginella moellendorffii
Database: MapMan bin assignment (PLAZA 5.0)
Identifier: 7.8.3.1
Parent bin: Coenzyme metabolism > prenylquinone biosynthesis > ubiquinone biosynthesis

Genes assigned to this bin (1):
- SMO164G0212
